Isopentenyl diphosphate biosynthesis via DXP pathway in Tetrabaena socialis

Class: Isoprenoid biosynthesis. Proteins placed by automatic annotation (unreviewed entries).

Sub-pathway: isopentenyl diphosphate from 1-deoxy-D-xylulose 5-phosphate
Step 4 of 6: 2-C-methyl-D-erythritol 2,4-cyclodiphosphate synthase (EC 4.6.1.12). Genes: TSOC_003419 (A0A2J8ABP6)
  4-CDP-2-C-methyl-D-erythritol 2-phosphate = 2-C-methyl-D-erythritol 2,4-cyclic diphosphate + CMP [RHEA:23864]
